A KEGG organism pathway
Organism: Portunus trituberculatus (swimming crab) (Eukaryotes > Animals > other Arthropods > Crustaceans)
The steps and any description are KEGG's general ones. This genome's genes are matched to them by orthology.

Reaction sequence 1:
1. Glycine => 5-Aminolevulinate. Succinyl-CoA + Glycine <=> 5-Aminolevulinate + CoA + CO2 (R00830, EC 2.3.1.37). Catalysed by 5-aminolevulinate synthase: Alas (123512243).
2. 5-Aminolevulinate => Porphobilinogen. 2 5-Aminolevulinate <=> Porphobilinogen + 2 H2O (R00036, EC 4.2.1.24). Catalysed by porphobilinogen synthase: 123499353.
3. Porphobilinogen => Hydroxymethylbilane. 4 Porphobilinogen + H2O <=> Hydroxymethylbilane + 4 Ammonia (R00084, EC 2.5.1.61). Catalysed by hydroxymethylbilane synthase: l(3)02640 (123514955).
4. Hydroxymethylbilane => Uroporphyrinogen III. Hydroxymethylbilane <=> Uroporphyrinogen III + H2O (R03165, EC 4.2.1.75). Catalysed by uroporphyrinogen-III synthase: 123515922.
5. Uroporphyrinogen III => Coproporphyrinogen III. Uroporphyrinogen III <=> Coproporphyrinogen III + 4 CO2 (R03197, EC 4.1.1.37). Catalysed by uroporphyrinogen decarboxylase: Urod (123518645).
6. Coproporphyrinogen III => Protoporphyrinogen IX. Coproporphyrinogen III + Oxygen <=> Protoporphyrinogen IX + 2 CO2 + 2 H2O (R03220, EC 1.3.3.3). Catalysed by coproporphyrinogen III oxidase: Coprox (123508716).
7. Protoporphyrinogen IX => Protoporphyrin. Protoporphyrinogen IX + 3 Oxygen <=> Protoporphyrin + 3 Hydrogen peroxide (R03222, EC 1.3.3.4). Catalysed by protoporphyrinogen/coproporphyrinogen III oxidase: Ppox (123513201).
8. Protoporphyrin => Heme. Protoporphyrin + Fe2+ <=> Heme + 2 H+ (R00310, EC 4.98.1.1). Catalysed by protoporphyrin/coproporphyrin ferrochelatase: FeCH (123507701).

Reaction sequence 2 (genes listed for only part of it):
1. L-Glutamyl-tRNA(Glu) => (S)-4-Amino-5-oxopentanoate. Reaction R04109. No gene is listed for this step.
2. (S)-4-Amino-5-oxopentanoate => 5-Aminolevulinate. Reaction R02272. No gene is listed for this step.
3. 5-Aminolevulinate => Porphobilinogen. Reaction R00036 (123499353), as in step 2 of reaction sequence 1.
4. Porphobilinogen => Hydroxymethylbilane. Reaction R00084 (l(3)02640), as in step 3 of reaction sequence 1.
5. Hydroxymethylbilane => Uroporphyrinogen III. Reaction R03165 (123515922), as in step 4 of reaction sequence 1.
6. Uroporphyrinogen III => Coproporphyrinogen III. Reaction R03197 (Urod), as in step 5 of reaction sequence 1.
7. Coproporphyrinogen III => Coproporphyrin III. Coproporphyrinogen III + 3 Oxygen <=> Coproporphyrin III + 3 Hydrogen peroxide (R04178, EC 1.3.3.15). Catalysed by protoporphyrinogen/coproporphyrinogen III oxidase: Ppox.
8. Coproporphyrin III => Fe-coproporphyrin III. Fe-coproporphyrin III + 2 H+ <=> Coproporphyrin III + Fe2+ (R11329, EC 4.99.1.9). Catalysed by protoporphyrin/coproporphyrin ferrochelatase: FeCH.
9. Fe-coproporphyrin III => Heme. Reaction R11522. No gene is listed for this step.

Further reactions:
- L-Glutamate => L-Glutamyl-tRNA(Glu). tRNA(Glu) + L-Glutamate + ATP <=> L-Glutamyl-tRNA(Glu) + Diphosphate + AMP (R05578, EC 6.1.1.17). Catalysed by glutamyl-tRNA synthetase: GluRS-m (123507212); bifunctional glutamyl/prolyl-tRNA synthetase: GluProRS (123512234).
- Cob(II)yrinate a,c diamide => Adenosyl cobyrinate a,c diamide. 2 ATP + 2 Cob(II)yrinate a,c diamide + [Reduced NADPH---hemoprotein reductase] <=> 2 Triphosphate + 2 Adenosyl cobyrinate a,c diamide + [Oxidized NADPH---hemoprotein reductase] (R12184, EC 2.5.1.17). Catalysed by cob(I)alamin adenosyltransferase: 123515823.
- Cob(I)yrinate a,c diamide => Adenosyl cobyrinate a,c diamide. Cob(I)yrinate a,c diamide + ATP <=> Adenosyl cobyrinate a,c diamide + Triphosphate (R05220, EC 2.5.1.17). Catalysed by cob(I)alamin adenosyltransferase: 123515823.
- Uroporphyrinogen I => Coproporphyrinogen I. Uroporphyrinogen I <=> Coproporphyrinogen I + 4 CO2 (R04972, EC 4.1.1.37). Catalysed by uroporphyrinogen decarboxylase: Urod.
- Chlorophyll a => Chlorophyllide. Chlorophyll a + H2O <=> Chlorophyllide + Phytol (R05618, EC 3.1.1.14). Catalysed by chlorophyllase: 123505794, 123505801.
- Chlorophyll b => Chlorophyllide b. Chlorophyll b + H2O <=> Chlorophyllide b + Phytol (R09068, EC 3.1.1.14). Catalysed by chlorophyllase: 123505794, 123505801.
- Heme <=> Biliverdin + Fe2+. Heme + 3 [Reduced NADPH---hemoprotein reductase] + 3 Oxygen <=> Biliverdin + CO + Fe2+ + 3 [Oxidized NADPH---hemoprotein reductase] + 3 H2O (R00311, EC 1.14.14.18). Catalysed by heme oxygenase 2: Ho (123514285).
- Fe2+ => Fe3+. Oxygen + 4 Fe2+ + 4 H+ <=> 4 Fe3+ + 2 H2O (R00078, EC 1.16.3.1). Catalysed by ferritin heavy chain: 123498961, 123505124, 123513874; frataxin: fh (123512077).
- Bilirubin => Bilirubin beta-diglucuronide. 2 UDP-glucuronate + Bilirubin <=> 2 UDP + Bilirubin beta-diglucuronide (R02389, EC 2.4.1.17). Catalysed by glucuronosyltransferase: 123498964, 123502919, 123508568, 123508570, 123508574, 123508816, 123508956, 123515527.
- Bilirubin beta-diglucuronide => D-Urobilinogen. Bilirubin beta-diglucuronide + 2 H2O + 3 Reduced acceptor <=> D-Urobilinogen + 2 D-Glucuronate + 3 Acceptor (R04979, EC 3.2.1.31). Catalysed by beta-glucuronidase: 123514260.
- Heme => Cytochrome c. Cytochrome c <=> Apocytochrome c + Heme (R02480, EC 4.4.1.17). Catalysed by cytochrome c heme-lyase: Cchl (123516792).
- Heme => Heme O. Heme + H2O + trans,trans-Farnesyl diphosphate <=> Heme O + Diphosphate (R07411, EC 2.5.1.141). Catalysed by heme o synthase: Cox10 (123516624).
- Heme O => Heme A. Heme O + H2O + 2 Acceptor <=> Heme A + 2 Reduced acceptor (R07412, EC 1.17.99.9). Catalysed by heme a synthase: 123515582.
- Cob(I)alamin => Cobamide coenzyme. ATP + Cob(I)alamin <=> Triphosphate + Cobamide coenzyme (R01492, EC 2.5.1.17). Catalysed by cob(I)alamin adenosyltransferase: 123515823.
- Cobinamide => Adenosyl cobinamide. ATP + Cobinamide <=> Triphosphate + Adenosyl cobinamide (R07268, EC 2.5.1.17). Catalysed by cob(I)alamin adenosyltransferase: 123515823.

This pathway is Porphyrin metabolism - Portunus trituberculatus (swimming crab).
KEGG pathway ptru00860
Class: Metabolism > Metabolism of cofactors and vitamins

Porphyrins are a group of chemical compounds with the backbone ring structure consisting of four linked pyrrole units. Metal complexes of porphyrins, as well as those of corrinoids with the one-carbon shorter ring structure, play important biological roles. They include iron-containing heme, magnesium-containing chlorophyll, nickel-containing coenzyme F430 and cobalt-containing cobamide (such as vitamin B12 coenzyme) as shown in this map.

Modules complete in this genome:
- Heme biosynthesis, animals and fungi, glycine => heme (M00868)
